Glycine, serine and threonine metabolism in Monoglobus pectinilyticus (metagenomic species pangenome msp_0735)
Subsystem of Gut microbiome atlas model msp_0735, a genome-scale metabolic model of Monoglobus pectinilyticus (metagenomic species pangenome msp_0735). It holds 16 reactions.
The model file names no subsystems; reactions are grouped by the subsystem or pathway that their identifiers have in BiGG, VMH, KEGG or MetaCyc, so a group may be only a fragment of its pathway.

- CoA + L-2-Amino-acetoacetate -> Acetyl-CoA + Glycine in the cytosol. Succinyl-CoA:glycine C-succinyl-transferase(decarboxylating) (EC 2.3.1.29, 2.3.1.37), no gene assigned.
- H2O + Glycine + 5-10-Methylenetetrahydrofolate <-> L-Serine + Tetrahydrofolate in the cytosol. 5,10-Methylenetetrahydrofolate:glycine hydroxymethyltransferase (EC 2.1.2.1), no gene assigned.
- L-Serine -> NH3 + Pyruvate in the cytosol. L-serine ammonia-lyase (EC 4.2.1.13, 4.3.1.15, 4.3.1.17, 4.3.1.19), no gene assigned.
- L-Serine + Indoleglycerol phosphate -> H2O + L-Tryptophan + Glyceraldehyde3-phosphate in the cytosol. L-Serine hydro-lyase (adding indoleglycerol-phosphate) (EC 4.2.1.20), no gene assigned.
- Tetrahydrofolate + S-Aminomethyldihydrolipoylprotein <-> NH3 + 5-10-Methylenetetrahydrofolate + Dihydrolipolprotein in the cytosol. S-aminomethyldihydrolipoylprotein:(6S)-tetrahydrofolate (EC 2.1.2.10), no gene assigned.
- NAD + Dihydrolipolprotein <-> NADH + H+ + Lipoylprotein in the cytosol. dihydrolipoylprotein:NAD+ oxidoreductase (EC 1.8.1.4), no gene assigned.
- ATP + L-Aspartate + H+ <-> ADP + 4-Phospho-L-aspartate in the cytosol. ATP:L-aspartate 4-phosphotransferase (EC 2.7.2.4), no gene assigned.
- NADP + Phosphate + L-Aspartate4-semialdehyde <-> NADPH + 4-Phospho-L-aspartate in the cytosol. L-Aspartate-4-semialdehyde:NADP+ oxidoreductase (phosphorylating) (EC 1.2.1.11), no gene assigned.
- H2O + O2 + Sarcosine -> H2O2 + Glycine + Formaldehyde in the cytosol. Sarcosine:oxygen oxidoreductase (demethylating) (EC 1.5.3.1), no gene assigned.
- H2O + Cystathionine <-> NH3 + L-Cysteine + 2-Oxobutyrate in the cytosol. L-Cystathionine Lysteine-lyase (deaminating) (EC 4.4.1.1), no gene assigned.
- ATP + L-Homoserine -> ADP + O-Phospho-L-homoserine in the cytosol. ATP:L-homoserine O-phosphotransferase (EC 2.7.1.39), no gene assigned.
- H2O + O-Phospho-L-homoserine -> Phosphate + H+ + L-Threonine in the cytosol. O-Phospho-L-homoserine phospho-lyase (adding water) (EC 4.2.3.1, 4.2.99.2), no gene assigned.
- L-Threonine -> NH3 + 2-Oxobutyrate in the cytosol. L-threonine ammonia-lyase (EC 4.3.1.19), no gene assigned.
- 2-Oxoglutarate + phosphoserine <-> L-Glutamate + 3-Phosphonooxypyruvate in the cytosol. 3-Phosphoserine:2-oxoglutarate aminotransferase (EC 2.6.1.52), no gene assigned.
- NADH + H+ + 3-Phosphonooxypyruvate -> NAD + 3-Phosphoglycerate in the cytosol. 3-Phospho-D-glycerate:NAD+ 2-oxidoreductase (EC 1.1.1.95), no gene assigned.
- H+ + L-2,4-Diaminobutyrate -> CO2 + 1,3-Propanediamine in the cytosol. L-2,4-diaminobutanoate carboxy-lyase (EC 4.1.1.86), no gene assigned.